# Phototransduction - fly - Trichechus manatus latirostris (Florida manatee)
KEGG pathway tmu04745
Organism: Trichechus manatus latirostris (Florida manatee) (Eukaryotes > Animals > Mammals > other Eutheria)
Derived from the reference map by orthology, which does not show that the pathway is active here.
Class: Organismal Systems > Sensory system

[Interactions and regulation (reference wiring, genes placed by orthology)]
CALM3 group (CALM3, CALML4, CALM2, CALM1, CALML6, 101358846 [CALM], 101359111 [CALM]) binds MYO3B.
MYO3B binds ACTG1/ACTB.
GNG13/101347192 [GNAQ] activates PLCB3 group (PLCB3, PLCB2, PLCB1, PLCB4).
PLCB3 group activates Diacylglycerol and D-myo-Inositol 1,4,5-trisphosphate.
Diacylglycerol activates PRKCA.
PRKCA activates TRPC4 by phosphorylation.
D-myo-Inositol 1,4,5-trisphosphate activates ITPR1.
Arachidonate activates TRPC4.
Calcium cation activates PRKCA.
Calcium cation binds CALM3 group.
Calcium cation acts indirectly on TRPC4.

[Genes]
GRK2 (101346329): beta-adrenergic receptor kinase 1 isoform X2 [K00910; EC 2.7.11.15]
GRK3 (101357163): beta-adrenergic receptor kinase 2 isoform X1 [K00910; EC 2.7.11.15]
CALM3 (101346240): calmodulin-3 [K02183]
CALML4 (101346473): calmodulin-like protein 4 [K02183]
CALM2 (101347126): calmodulin-2 isoform X2 [K02183]
CALM1 (101358487): calmodulin [K02183]
101358846: LOW QUALITY PROTEIN: calmodulin-like protein 3 [K02183]
101359111: calmodulin-like [K02183]
CALML6 (101361121): LOW QUALITY PROTEIN: calmodulin-like protein 6 [K02183]
PRKCA (101348250): protein kinase C alpha type isoform X2 [K02677; EC 2.7.11.13]
CAMK2B (101353082): calcium/calmodulin-dependent protein kinase (CaM kinase) II [K04515; EC 2.7.11.17]
CAMK2D (101353435): calcium/calmodulin-dependent protein kinase (CaM kinase) II [K04515; EC 2.7.11.17]
CAMK2A (101359224): calcium/calmodulin-dependent protein kinase (CaM kinase) II [K04515; EC 2.7.11.17]
CAMK2G (101361961): calcium/calmodulin-dependent protein kinase (CaM kinase) II [K04515; EC 2.7.11.17]
GNG13 (101351136): guanine nucleotide-binding protein G(I)/G(S)/G(O) subunit gamma-13 [K04547]
101347192: guanine nucleotide-binding protein G(q) subunit alpha [K04634]
ITPR1 (101346534): inositol 1,4,5-trisphosphate receptor type 1 [K04958]
TRPC4 (101342560): short transient receptor potential channel 4 isoform X2 [K04967]
ACTG1 (101344372): actin, cytoplasmic 2 [K05692]
ACTB (101358156): actin, cytoplasmic 1 [K05692]
PLCB3 (101344242): 1-phosphatidylinositol 4,5-bisphosphate phosphodiesterase beta-3 [K05858; EC 3.1.4.11]
PLCB2 (101349967): 1-phosphatidylinositol 4,5-bisphosphate phosphodiesterase beta-2 isoform X1 [K05858; EC 3.1.4.11]
PLCB1 (101352296): 1-phosphatidylinositol 4,5-bisphosphate phosphodiesterase beta-1 isoform X1 [K05858; EC 3.1.4.11]
PLCB4 (101361375): 1-phosphatidylinositol 4,5-bisphosphate phosphodiesterase beta-4 [K05858; EC 3.1.4.11]
MYO3B (101341990): myosin-IIIb [K08834; EC 2.7.11.1]
DAGLB (101348695): sn1-specific diacylglycerol lipase beta isoform X1 [K13806; EC 3.1.1.116]
PPEF1 (101360692): serine/threonine-protein phosphatase with EF-hands 1 [K13807; EC 3.1.3.16]
